RNA biosynthesis > RNA polymerase II-dependent transcription > transcription co-activation > MEDIATOR complex > middle module > component MED4
Capsicum annuum, MapMan bin assignment (PLAZA 5.0)

Identifier: 15.3.4.4.2.1
Parent bin: RNA biosynthesis > RNA polymerase II-dependent transcription > transcription co-activation > MEDIATOR complex > middle module

Genes assigned to this bin (2):
- CAN.G525.45
- CAN.G206.55
